# Monobactam biosynthesis - Pseudomonas brassicacearum subsp. brassicacearum NFM421
KEGG pathway pba00261
Organism: Pseudomonas brassicacearum subsp. brassicacearum NFM421 (Prokaryotes > Bacteria > other Gammaproteobacteria > Pseudomonas)
The steps and any description are KEGG's general ones. This genome's genes are matched to them by orthology.
Class: Metabolism > Biosynthesis of other secondary metabolites

[Reactions]
  L-4-Hydroxyphenylglycine + L-Arginine + L-Serine => Nocardicin G. 5 ATP + 3 L-4-Hydroxyphenylglycine + L-Arginine + L-Serine + H2O <=> 5 AMP + 5 Diphosphate + Nocardicin G + L-4-Hydroxyphenylglycyl-L-arginine (R10880). Catalysed by MbtH protein: Conserved hypothetical protein (PSEBR_a1675).
  L-Aspartate => 4-Phospho-L-aspartate. ATP + L-Aspartate <=> ADP + 4-Phospho-L-aspartate (R00480, EC 2.7.2.4). Catalysed by aspartate kinase: PSEBR_a4309.
  Sulfate => Adenylyl sulfate. ATP + Sulfate <=> Diphosphate + Adenylyl sulfate (R00529, EC 2.7.7.4). Catalysed by bifunctional enzyme CysN/CysC: PSEBR_a4725; sulfate adenylyltransferase subunit 2: PSEBR_a4726.
  Pyruvate + L-Aspartate 4-semialdehyde => (2S,4S)-4-Hydroxy-2,3,4,5-tetrahydrodipicolinate. L-Aspartate 4-semialdehyde + Pyruvate <=> (2S,4S)-4-Hydroxy-2,3,4,5-tetrahydrodipicolinate + H2O (R10147, EC 4.3.3.7). Catalysed by 4-hydroxy-tetrahydrodipicolinate synthase: PSEBR_a1347, PSEBR_cmegm71, PSEBR_a3611.
  (2S,4S)-4-Hydroxy-2,3,4,5-tetrahydrodipicolinate => 2,3,4,5-Tetrahydrodipicolinate. 2,3,4,5-Tetrahydrodipicolinate + NAD+ + H2O <=> (2S,4S)-4-Hydroxy-2,3,4,5-tetrahydrodipicolinate + NADH + H+ (R04198, EC 1.17.1.8). Catalysed by 4-hydroxy-tetrahydrodipicolinate reductase: PSEBR_a766.
  (2S,4S)-4-Hydroxy-2,3,4,5-tetrahydrodipicolinate => 2,3,4,5-Tetrahydrodipicolinate. 2,3,4,5-Tetrahydrodipicolinate + NADP+ + H2O <=> (2S,4S)-4-Hydroxy-2,3,4,5-tetrahydrodipicolinate + NADPH + H+ (R04199, EC 1.17.1.8). Catalysed by 4-hydroxy-tetrahydrodipicolinate reductase: PSEBR_a766.
  Tabtoxinine-beta-lactam => N1-Acetyl-tabtoxinine-beta-lactam. Acetyl-CoA + Tabtoxinine-beta-lactam <=> CoA + N1-Acetyl-tabtoxinine-beta-lactam (R10893, EC 2.3.1.-). Catalysed by acetyltransferase: PSEBR_a596.
  L-Tyrosine + 4-Hydroxyphenylglyoxylate => L-4-Hydroxyphenylglycine + 3-(4-Hydroxyphenyl)pyruvate. 4-Hydroxyphenylglyoxylate + L-Tyrosine <=> L-4-Hydroxyphenylglycine + 3-(4-Hydroxyphenyl)pyruvate (R06626, EC 2.6.1.103). Catalysed by (S)-3,5-dihydroxyphenylglycine transaminase: PSEBR_a4101.

[Other genes on the map]
  PSEBR_a3864: Aspartate-semialdehyde dehydrogenase [K00133; EC 1.2.1.11]
  PSEBR_a5638: putative aspartate-semialdehyde dehydrogenase [K00133; EC 1.2.1.11]
